# Degradation of flavonoids - Mycobacteroides stephanolepidis
KEGG pathway mste00946
Organism: Mycobacteroides stephanolepidis (Prokaryotes > Bacteria > Actinomycetota > Mycobacteroides)
Genes are placed on KEGG's reference pathway by orthology. The organism may not use every step.
Class: Metabolism > Biosynthesis of other secondary metabolites

[Reactions]
Daidzin => Daidzein. Daidzin + H2O <=> Daidzein + beta-D-Glucose (R13051, EC 3.2.1.21). Catalysed by beta-glucosidase: MSTE_03166.
Genistin => Genistein. Genistin + H2O <=> Genistein + beta-D-Glucose (R13052, EC 3.2.1.21). Catalysed by beta-glucosidase: MSTE_03166.
Isoquercitrin => Quercetin. Isoquercitrin + H2O <=> Quercetin + beta-D-Glucose (R13065, EC 3.2.1.21). Catalysed by beta-glucosidase: MSTE_03166.
Naringenin 7-O-beta-D-glucoside => Naringenin. Naringenin 7-O-beta-D-glucoside + H2O <=> Naringenin + beta-D-Glucose (R13081, EC 3.2.1.21). Catalysed by beta-glucosidase: MSTE_03166.
